Glyoxylate cycle in Asparagus officinalis

Class: Carbohydrate metabolism. Proteins placed by automatic annotation (unreviewed entries).

Sub-pathway: (S)-malate from isocitrate
Step 2 of 2: malate synthase (EC 2.3.3.9). Genes: Q9LLC4
  glyoxylate + acetyl-CoA + H2O = (S)-malate + CoA + H(+) [RHEA:18181]

Not placed at a step:
Other members. Genes: A4U43_C09F6260 (A0A5P1EAI9), A4U43_C03F9730 (A0A5P1F8N5)
